MapMan bin: RNA biosynthesis > RNA polymerase II-dependent transcription > transcription elongation > PAF1C transcription initiation and elongation complex
Species: Daucus carota
Database: MapMan bin assignment (PLAZA 5.0)
Identifier: 15.3.5.1
Parent bin: RNA biosynthesis > RNA polymerase II-dependent transcription > transcription elongation
Child terms with annotated genes: RNA biosynthesis > RNA polymerase II-dependent transcription > transcription elongation > PAF1C transcription initiation and elongation complex > component ELF7/PAF1 (1); RNA biosynthesis > RNA polymerase II-dependent transcription > transcription elongation > PAF1C transcription initiation and elongation complex > component VIP4/LEO1 (1); RNA biosynthesis > RNA polymerase II-dependent transcription > transcription elongation > PAF1C transcription initiation and elongation complex > component VIP5/RTF1 (3); RNA biosynthesis > RNA polymerase II-dependent transcription > transcription elongation > PAF1C transcription initiation and elongation complex > component VIP6/CTR9 (2); RNA biosynthesis > RNA polymerase II-dependent transcription > transcription elongation > PAF1C transcription initiation and elongation complex > component CDC73/PHP (1); RNA biosynthesis > RNA polymerase II-dependent transcription > transcription elongation > PAF1C transcription initiation and elongation complex > component VIP3/SKI8 (1)

RNA biosynthesis > RNA polymerase II-dependent transcription > transcription elongation > PAF1C transcription initiation and elongation complex > component ELF7/PAF1 (1):
- DCAR_016188

RNA biosynthesis > RNA polymerase II-dependent transcription > transcription elongation > PAF1C transcription initiation and elongation complex > component VIP4/LEO1 (1):
- DCAR_023142

RNA biosynthesis > RNA polymerase II-dependent transcription > transcription elongation > PAF1C transcription initiation and elongation complex > component VIP5/RTF1 (3):
DCAR_004097, DCAR_004099, DCAR_008049

RNA biosynthesis > RNA polymerase II-dependent transcription > transcription elongation > PAF1C transcription initiation and elongation complex > component VIP6/CTR9 (2):
DCAR_024741, DCAR_031930

RNA biosynthesis > RNA polymerase II-dependent transcription > transcription elongation > PAF1C transcription initiation and elongation complex > component CDC73/PHP (1):
- DCAR_024171

RNA biosynthesis > RNA polymerase II-dependent transcription > transcription elongation > PAF1C transcription initiation and elongation complex > component VIP3/SKI8 (1):
- DCAR_024719
